Selenocysteinyl-tRNA(Sec) biosynthesis in Hornefia porci

Class: Aminoacyl-tRNA biosynthesis. Proteins placed by automatic annotation (unreviewed entries).

Sub-pathway: L-seryl-tRNA(Sec) from L-serine and tRNA(Sec)
Step 1 of 1: serine--tRNA ligase (EC 6.1.1.11). Genes: serS (BHK98_10020, A0A1Q9JJN8)
  tRNA(Sec) + L-serine + ATP = L-seryl-tRNA(Sec) + AMP + diphosphate + H(+) [RHEA:42580]
  tRNA(Ser) + L-serine + ATP = L-seryl-tRNA(Ser) + AMP + diphosphate + H(+) [RHEA:12292]
